A KEGG organism pathway
Organism: Nitrosococcus watsonii (Prokaryotes > Bacteria > other Gammaproteobacteria > Nitrosococcus)
Genes are placed on KEGG's reference pathway by orthology. The organism may not use every step.

## Reaction sequence 1
(1) Chorismate <=> 4-Hydroxybenzoate. 4-Hydroxybenzoate + Pyruvate <=> Chorismate (R01302, EC 4.1.3.40). Catalysed by chorismate lyase / 3-hydroxybenzoate synthase: Nwat_0961.
(2) 4-Hydroxybenzoate + all-trans-Polyprenyl diphosphate => 4-Hydroxy-3-polyprenylbenzoate. all-trans-Polyprenyl diphosphate + 4-Hydroxybenzoate <=> 4-Hydroxy-3-polyprenylbenzoate + Diphosphate (R05000, EC 2.5.1.39). Catalysed by 4-hydroxybenzoate polyprenyltransferase: Nwat_1101.
(3) 4-Hydroxy-3-polyprenylbenzoate => 2-Polyprenylphenol. 2-Polyprenylphenol + CO2 <=> 4-Hydroxy-3-polyprenylbenzoate (R04985, EC 4.1.1.98). Catalysed by 4-hydroxy-3-polyprenylbenzoate decarboxylase: Nwat_2908; flavin prenyltransferase: Nwat_2192.
(4) 2-Polyprenylphenol => 2-Polyprenyl-6-hydroxyphenol. 2-Polyprenylphenol + NADPH + H+ + Oxygen <=> 2-Polyprenyl-6-hydroxyphenol + NADP+ + H2O (R08768, EC 1.14.13.240). Catalysed by 2-polyprenylphenol 6-hydroxylase: Nwat_0538.
(5) 2-Polyprenyl-6-hydroxyphenol => 2-Polyprenyl-6-methoxyphenol. 2-Polyprenyl-6-hydroxyphenol + S-Adenosyl-L-methionine <=> 2-Polyprenyl-6-methoxyphenol + S-Adenosyl-L-homocysteine (R08769, EC 2.1.1.222). Catalysed by 2-polyprenyl-6-hydroxyphenyl methylase / 3-demethylubiquinone-9 3-methyltransferase: Nwat_2129.
(6) 2-Polyprenyl-6-methoxyphenol => 2-Methoxy-6-all-trans-polyprenyl-1,4-benzoquinol. 2-Polyprenyl-6-methoxyphenol + Oxygen <=> 2-Methoxy-6-all-trans-polyprenyl-1,4-benzoquinol + H2O (R12658, EC 1.14.13.-). Catalysed by 2-octaprenyl-6-methoxyphenol hydroxylase: Nwat_0539.
(7) 2-Methoxy-6-all-trans-polyprenyl-1,4-benzoquinol => 5-Methoxy-2-methyl-3-(all-trans-polyprenyl)benzene-1,4-diol. S-Adenosyl-L-methionine + 2-Methoxy-6-all-trans-polyprenyl-1,4-benzoquinol <=> S-Adenosyl-L-homocysteine + 5-Methoxy-2-methyl-3-(all-trans-polyprenyl)benzene-1,4-diol (R09737, EC 2.1.1.201). Catalysed by demethylmenaquinone methyltransferase / 2-methoxy-6-polyprenyl-1,4-benzoquinol methylase: Nwat_0856, Nwat_2189.
(8) 5-Methoxy-2-methyl-3-(all-trans-polyprenyl)benzene-1,4-diol => 3-Demethylubiquinol. 5-Methoxy-2-methyl-3-(all-trans-polyprenyl)benzene-1,4-diol + Reduced acceptor + Oxygen <=> 3-Demethylubiquinol + Acceptor + H2O (R12067, EC 1.14.99.60). Catalysed by 3-demethoxyubiquinol 3-hydroxylase: Nwat_0806.
(9) 3-Demethylubiquinol => Ubiquinol. S-Adenosyl-L-methionine + 3-Demethylubiquinol <=> S-Adenosyl-L-homocysteine + Ubiquinol (R12657, EC 2.1.1.64). Catalysed by 2-polyprenyl-6-hydroxyphenyl methylase / 3-demethylubiquinone-9 3-methyltransferase: Nwat_2129.

## Further reactions
  Demethylmenaquinol => Menaquinol. Demethylmenaquinol + S-Adenosyl-L-methionine <=> Menaquinol + S-Adenosyl-L-homocysteine (R09736, EC 2.1.1.163). Catalysed by demethylmenaquinone methyltransferase / 2-methoxy-6-polyprenyl-1,4-benzoquinol methylase: Nwat_0856, Nwat_2189.
  Phylloquinone => Phylloquinol. Phylloquinone + NADH + H+ <=> Phylloquinol + NAD+ (R03816, EC 1.6.5.2). Catalysed by NAD(P)H dehydrogenase (quinone): Nwat_0188.
  Links 2-Polyprenyl-3-methyl-6-methoxy-1,4-benzoquinone and 2-Polyprenyl-3-methyl-5-hydroxy-6-methoxy-1,4-benzoquinone. 2-Polyprenyl-3-methyl-6-methoxy-1,4-benzoquinone + Reduced acceptor + Oxygen <=> 2-Polyprenyl-3-methyl-5-hydroxy-6-methoxy-1,4-benzoquinone + Acceptor + H2O (R08775, EC 1.14.13.-). Catalysed by 3-demethoxyubiquinol 3-hydroxylase: Nwat_0806.
  Menaquinone => Menaquinol. Menaquinone + H+ + NADH <=> Menaquinol + NAD+ (R02964, EC 1.6.5.2). Catalysed by NAD(P)H dehydrogenase (quinone): Nwat_0188.
  2-Polyprenyl-6-methoxyphenol + Oxygen <=> 2-Polyprenyl-6-methoxy-1,4-benzoquinone + H2O (R08773, EC 1.14.13.-). Catalysed by 2-octaprenyl-6-methoxyphenol hydroxylase: Nwat_0539.
  2-Polyprenyl-6-methoxy-1,4-benzoquinone + S-Adenosyl-L-methionine <=> 2-Polyprenyl-3-methyl-6-methoxy-1,4-benzoquinone + S-Adenosyl-L-homocysteine (R08774). Catalysed by demethylmenaquinone methyltransferase / 2-methoxy-6-polyprenyl-1,4-benzoquinol methylase: Nwat_0856, Nwat_2189.

Name of this pathway: Ubiquinone and other terpenoid-quinone biosynthesis - Nitrosococcus watsonii
KEGG pathway nwa00130
Class: Metabolism > Metabolism of cofactors and vitamins

Ubiquinone (UQ), also called coenzyme Q, and plastoquinone (PQ) are electron carriers in oxidative phosphorylation and photosynthesis, respectively. The quinoid nucleus of ubiquinone is derived from the shikimate pathway; 4-hydroxybenzoate is directly formed from chorismate in bacteria, while it can be formed from either chorismate or tyrosine in yeast. The following biosynthesis of terpenoid moiety involves reactions of prenylation, decarboxylation, and three hydroxylations alternating with three methylations. The order of these reactions are somewhat different between bacteria and yeast. Phylloquinone (vitamin K1), menaquinone (vitamin K2), and tocopherol (vitamin E) are fat-soluble vitamins. Phylloquinone is a compound present in all photosynthetic plants serving as a cofactor for photosystem I-mediated electron transport. Menaquinone is an obligatory component of the electron-transfer pathway in bacteria.

## Modules complete in this genome
  Ubiquinone biosynthesis, prokaryotes, chorismate (+ polyprenyl-PP) => ubiquinol (M00117)
